A KEGG organism pathway
Organism: Necator americanus (New World hookworm) (Eukaryotes > Animals > other Ecdysozoa > Nematodes)
Derived from the reference map by orthology, which does not show that the pathway is active here.

## Reaction sequence 1
Step 1: Propanoyl-CoA => (S)-Methylmalonyl-CoA. ATP + Propanoyl-CoA + HCO3- <=> ADP + Orthophosphate + (S)-Methylmalonyl-CoA (R01859, EC 6.4.1.3). Catalysed by propionyl-CoA carboxylase alpha subunit: NECAME_04910; propionyl-CoA carboxylase beta subunit: NECAME_09069, NECAME_14465.
Step 2: (S)-Methylmalonyl-CoA <=> (R)-Methylmalonyl-CoA. (R)-Methylmalonyl-CoA <=> (S)-Methylmalonyl-CoA (R02765, EC 5.1.99.1). Catalysed by methylmalonyl-CoA/ethylmalonyl-CoA epimerase: NECAME_12051.
Step 3: (R)-Methylmalonyl-CoA <=> Succinyl-CoA (R00833, EC 5.4.99.2). Catalysed by methylmalonyl-CoA mutase: NECAME_02907.

## Reaction sequence 2 (genes listed for only part of it)
Step 1: Propanoyl-CoA <=> Propenoyl-CoA. Propanoyl-CoA + Oxygen <=> Propenoyl-CoA + Hydrogen peroxide (R12356, EC 1.3.3.6). Catalysed by acyl-CoA oxidase: NECAME_12257.
Step 2: Propenoyl-CoA <=> 3-Hydroxypropionyl-CoA. 3-Hydroxypropionyl-CoA <=> Propenoyl-CoA + H2O (R03045, EC 4.2.1.17). Catalysed by enoyl-CoA hydratase: NECAME_01655; enoyl-CoA hydratase / long-chain 3-hydroxyacyl-CoA dehydrogenase: NECAME_01330.
Step 3: 3-Hydroxypropionyl-CoA => 3-Hydroxypropanoate. 3-Hydroxypropanoate + CoA <=> 3-Hydroxypropionyl-CoA + H2O (R03158, EC 3.1.2.4). Catalysed by 3-hydroxyisobutyryl-CoA hydrolase: NECAME_10393.
Step 4: 3-Hydroxypropanoate <=> 3-Oxopropanoate. Reaction R01608. No gene is listed for this step.
Step 5: 3-Oxopropanoate => Acetyl-CoA. 3-Oxopropanoate + CoA + NAD+ <=> Acetyl-CoA + CO2 + NADH + H+ (R00705, EC 1.2.1.18, 1.2.1.27). Catalysed by malonate-semialdehyde dehydrogenase (acetylating) / methylmalonate-semialdehyde dehydrogenase: NECAME_06519. Alternatively: 3-Oxopropanoate + CoA + NADP+ <=> Acetyl-CoA + CO2 + NADPH + H+ (R00706, EC 1.2.1.18). Catalysed by malonate-semialdehyde dehydrogenase (acetylating) / methylmalonate-semialdehyde dehydrogenase: NECAME_06519.

## Further reactions
(2S,3R)-3-Hydroxybutane-1,2,3-tricarboxylate <=> Succinate. (2S,3R)-3-Hydroxybutane-1,2,3-tricarboxylate <=> Pyruvate + Succinate (R00409, EC 4.1.3.30). Catalysed by isocitrate/methylisocitrate lyase: NECAME_00358.
Propanoyl-CoA <=> Propionyladenylate. Propionyladenylate + CoA <=> AMP + Propanoyl-CoA (R00926, EC 6.2.1.1). Catalysed by acetyl-CoA synthetase: NECAME_03476.
Propionyladenylate <=> Propanoate. ATP + Propanoate <=> Diphosphate + Propionyladenylate (R01354, EC 6.2.1.1). Catalysed by acetyl-CoA synthetase: NECAME_03476.
Thiamin diphosphate + 2-Oxobutanoate => 2-(alpha-Hydroxypropyl)thiamine diphosphate. 2-Oxobutanoate + Thiamin diphosphate <=> 2-(alpha-Hydroxypropyl)thiamine diphosphate + CO2 (R10996, EC 1.2.4.4). Catalysed by 2-oxoisovalerate dehydrogenase E1 component subunit alpha: NECAME_10391; 2-oxoisovalerate dehydrogenase E1 component subunit beta: NECAME_07705.
2-(alpha-Hydroxypropyl)thiamine diphosphate + Enzyme N6-(lipoyl)lysine <=> Enzyme N6-(S-propyldihydrolipoyl)lysine + Thiamin diphosphate (R10997, EC 1.2.4.4). Catalysed by 2-oxoisovalerate dehydrogenase E1 component subunit alpha: NECAME_10391; 2-oxoisovalerate dehydrogenase E1 component subunit beta: NECAME_07705.
Enzyme N6-(S-propyldihydrolipoyl)lysine => Enzyme N6-(dihydrolipoyl)lysine + Propanoyl-CoA. Propanoyl-CoA + Enzyme N6-(dihydrolipoyl)lysine <=> CoA + Enzyme N6-(S-propyldihydrolipoyl)lysine (R10998, EC 2.3.1.168). Catalysed by 2-oxoisovalerate dehydrogenase E2 component (dihydrolipoyl transacylase): NECAME_09992.
beta-Alanine <=> 3-Oxopropanoate. beta-Alanine + 2-Oxoglutarate <=> 3-Oxopropanoate + L-Glutamate (R00908, EC 2.6.1.19). Catalysed by 4-aminobutyrate aminotransferase / (S)-3-amino-2-methylpropionate transaminase: NECAME_07346.
Malonyl-CoA => Acetyl-CoA. Malonyl-CoA <=> Acetyl-CoA + CO2 (R00233, EC 4.1.1.9). Catalysed by malonyl-CoA decarboxylase: NECAME_07438.
(S)-Methylmalonyl-CoA => Propanoyl-CoA. (S)-Methylmalonyl-CoA <=> Propanoyl-CoA + CO2 (R00923, EC 4.1.1.-). Catalysed by ethylmalonyl-CoA/methylmalonyl-CoA decarboxylase: NECAME_01713.
(S)-Methylmalonate semialdehyde => Propanoyl-CoA. (S)-Methylmalonate semialdehyde + CoA + NAD+ <=> Propanoyl-CoA + CO2 + NADH + H+ (R00935, EC 1.2.1.27). Catalysed by malonate-semialdehyde dehydrogenase (acetylating) / methylmalonate-semialdehyde dehydrogenase: NECAME_06519.
Succinate <=> Succinyl-CoA. GTP + Succinate + CoA <=> GDP + Orthophosphate + Succinyl-CoA (R00432, EC 6.2.1.4). Catalysed by succinyl-CoA synthetase alpha subunit: NECAME_03179; succinyl-CoA synthetase beta subunit: NECAME_06144.
2-Hydroxybutanoic acid <=> 2-Oxobutanoate. 2-Hydroxybutanoic acid + NAD+ <=> 2-Oxobutanoate + NADH + H+ (R01000, EC 1.1.1.27). Catalysed by L-lactate dehydrogenase: NECAME_14040, NECAME_14041.

This pathway is Propanoate metabolism - Necator americanus (New World hookworm).
KEGG pathway nai00640
Class: Metabolism > Carbohydrate metabolism

## Modules complete in this genome
Propanoyl-CoA metabolism, propanoyl-CoA => succinyl-CoA (M00741)
